Photosynthesis > photophosphorylation > chlororespiration > NADH dehydrogenase-like (NDH) complex > membrane subcomplex M > component NdhG
Daucus carota, MapMan bin assignment (PLAZA 5.0)

Identifier: 1.1.8.1.1.7
Parent bin: Photosynthesis > photophosphorylation > chlororespiration > NADH dehydrogenase-like (NDH) complex > membrane subcomplex M

Genes assigned to this bin (1):
- DCAR_032539
